One subsystem of Roseitalea-porphyridii (paromita98/RECONSTRUCTION-OF-GENOME-SCALE-METABOLIC-MODEL), a genome-scale metabolic model of Roseitalea porphyridii: 7 reactions and 7 genes.

- 4 H+ + O2 + 4 Cytochrome c2+ -> 2 H2O + 4 Cytochrome c3+ in the cytosol. Ferrocytochrome-c:oxygen oxidoreductase (EC 1.9.3.1), encoded by (NZ_CP036532_1_1002372_1003976 or NZ_CP036532_1_2460455_2462020 or NZ_CP036532_1_590749_589046) and NZ_CP036532_1_1005845_1006720 and NZ_CP036532_1_2462137_2462811.
- Fumarate + Menaquinol 8 -> Succinate + Menaquinone 8 in the cytosol. fumarate reductase (EC 1.3.5.1), encoded by NZ_CP036532_1_3395748_3395062 or NZ_CP036532_1_3399577_3397775.
- Succinate + Ubiquinone-8 -> Fumarate + Ubiquinol-8 in the cytosol. fumarate reductase complex (i.e. FRD, involved in anaerobic respiration, repressed in aerobic respiration) (EC 1.3.5.1), encoded by NZ_CP036532_1_3395748_3395062 or NZ_CP036532_1_3399577_3397775.
- Fumarate + 2-Demethylmenaquinol 8 -> Succinate + 2-Demethylmenaquinone 8 in the cytosol. fumarate reductase (EC 1.3.5.1), encoded by NZ_CP036532_1_3395748_3395062 or NZ_CP036532_1_3399577_3397775.
- Succinate + Ubiquinone-6 -> Fumarate + Ubiquinol-6 in the cytosol. Succinic dehydrogenase (EC 1.3.5.1), encoded by NZ_CP036532_1_3395748_3395062 or NZ_CP036532_1_3399577_3397775.
- Fumarate [cytosol] + mql7 [extracellular space] <-> Succinate [cytosol] + Menaquinone 7 [extracellular space]. succinate dehydrogenase (menaquinol 7:0 proton) (EC 1.3.5.1), encoded by NZ_CP036532_1_3395748_3395062 or NZ_CP036532_1_3399577_3397775.
- Fumarate [cytosol] + methymenaquinol 7 [extracellular space] -> Succinate [cytosol] + methylmenaquinone 7 [extracellular space]. succinate dehydrogenase (methylmenaquinol 7: 0proton) (EC 1.3.5.1), encoded by NZ_CP036532_1_3395748_3395062 or NZ_CP036532_1_3399577_3397775.

Subsystem: succinate to cytochrome c oxidase via plastocyanin